Organism: Rubricella aquisinus. Proteins placed by automatic annotation (unreviewed entries).

Sub-pathway: phenylpyruvate from prephenate
Step 1 of 1: prephenate dehydratase (EC 4.2.1.51). Genes: FHS89_001284 (A0A840WY20)
  prephenate + H(+) = 3-phenylpyruvate + CO2 + H2O [RHEA:21648]

Pathway: L-phenylalanine biosynthesis (amino-acid biosynthesis) in Rubricella aquisinus.
